Pathway: Various types of N-glycan biosynthesis - Apis dorsata (giant honeybee)
KEGG pathway adr00513
Organism: Apis dorsata (giant honeybee) (Eukaryotes > Animals > Insects > Hymenoptera)
The steps and any description are KEGG's general ones. This genome's genes are matched to them by orthology.
Only part of this genome's gene assignments is listed here.
Class: Metabolism > Glycan biosynthesis and metabolism

[Reactions]
- (Glc)3 (GlcNAc)2 (Man)9 (PP-Dol)1 + Protein asparagine => Dolichyl diphosphate + (Glc)3 (GlcNAc)2 (Man)9 (Asn)1. Protein asparagine + G00008 <=> Dolichyl diphosphate + G00009 (R05976, EC 2.4.99.18). Catalysed by dolichyl-diphosphooligosaccharide---protein glycosyltransferase: Stt3B (102672493), Stt3A (102680016); dolichyl-diphosphooligosaccharide---protein glycosyltransferase subunit 1 (ribophorin I): Rpn1 (102681053); dolichyl-diphosphooligosaccharide---protein glycosyltransferase subunit 2 (ribophorin II): OstDelta (102677197); dolichyl-diphosphooligosaccharide---protein glycosyltransferase subunit DAD1/OST2: Dad1 (102672822); dolichyl-diphosphooligosaccharide---protein glycosyltransferase subunit DDOST/WBP1: Ost48 (102676707); dolichyl-diphosphooligosaccharide---protein glycosyltransferase subunit MAGT1/TUSC3: Ostgamma (102675211); oligosaccharyltransferase complex subunit OSTC: 102681187; transmembrane protein 258: kud (116185619); dolichyl-diphosphooligosaccharide--protein glycosyltransferase subunit KCP2: 102671153.
- (GlcNAc)2 (Man)9 (Asn)1 => (GlcNAc)2 (Man)8 (Asn)1. H2O + G00011 <=> D-Mannose + G10694 (R06722, EC 3.2.1.209). Catalysed by endoplasmic reticulum Man9GlcNAc2 1,2-alpha-mannosidase: alpha-Man-Ib (102674268).
- (GlcNAc)2 (Man)8 (Asn)1 => (GlcNAc)2 (Man)5 (Asn)1. G10694 + 3 H2O <=> G00012 + 3 D-Mannose (R12479, EC 3.2.1.113). Catalysed by mannosyl-oligosaccharide alpha-1,2-mannosidase: 102673139.
- (GlcNAc)2 (Man)5 (Asn)1 => (GlcNAc)3 (Man)5 (Asn)1. UDP-N-acetyl-D-glucosamine + G00012 <=> UDP + G00013 (R05983, EC 2.4.1.101). Catalysed by alpha-1,3-mannosyl-glycoprotein beta-1,2-N-acetylglucosaminyltransferase: Mgat1 (102677805).
- (GlcNAc)3 (Man)5 (Asn)1 => (GlcNAc)3 (Man)3 (Asn)1. G00013 + 2 H2O <=> G00014 + 2 alpha-D-Mannose (R05984, EC 3.2.1.114). Catalysed by alpha-mannosidase II: alpha-Man-IIa (102679465).
- (GlcNAc)3 (Man)3 (Asn)1 => (GlcNAc)4 (Man)3 (Asn)1. UDP-N-acetyl-D-glucosamine + G00014 <=> UDP + G00015 (R05985, EC 2.4.1.143). Catalysed by alpha-1,6-mannosyl-glycoprotein beta-1,2-N-acetylglucosaminyltransferase: Mgat2 (102678607).
- (GlcNAc)4 (Man)3 (Asn)1 => Core fucose. GDP-L-fucose + G00015 <=> GDP + Core fucose (R05988, EC 2.4.1.68). Catalysed by glycoprotein 6-alpha-L-fucosyltransferase: FucT6 (102676925).
- (GlcNAc)4 (Man)3 (Xyl)1 (Asn)1 => (GlcNAc)4 (LFuc)1 (Man)3 (Xyl)1 (Asn)1. GDP-L-fucose + G00179 <=> GDP + G13056 (R09318, EC 2.4.1.214). Catalysed by glycoprotein 3-alpha-L-fucosyltransferase: FucTA (102675904).
- (GlcNAc)3 (Man)3 (Asn)1 => (GlcNAc)3 (LFuc)1 (Man)3 (Asn)1. GDP-L-fucose + G00014 <=> GDP + G10770 (R09319, EC 2.4.1.68). Catalysed by glycoprotein 6-alpha-L-fucosyltransferase: FucT6.
- (Gal)1 (GlcNAc)3 (LFuc)1 (Man)3 (Asn)1 => (Gal)1 (GlcNAc)2 (LFuc)1 (Man)3 (Asn)1. G13057 + H2O <=> N-Acetyl-D-glucosamine + G13058 (R09323, EC 3.2.1.52). Catalysed by hexosaminidase: 102679900.
- (Gal)1 (GlcNAc)2 (LFuc)1 (Man)3 (Asn)1 => (Gal)1 (GlcNAc)2 (LFuc)2 (Man)3 (Asn)1. GDP-L-fucose + G13058 <=> GDP + G13059 (R09324, EC 2.4.1.-). Catalysed by alpha-1,3-fucosyltransferase: FucTC (102679783).
- (GlcNAc)3 (LFuc)1 (Man)3 (Asn)1 => (GlcNAc)3 (LFuc)2 (Man)3. GDP-L-fucose + G10770 <=> GDP + G05477 (R11318, EC 2.4.1.214). Catalysed by glycoprotein 3-alpha-L-fucosyltransferase: FucTA.
- (GlcNAc)3 (LFuc)2 (Man)3 => (GlcNAc)2 (LFuc)2 (Man)3 (Asn)1. G05477 + H2O <=> G10920 + N-Acetyl-D-glucosamine (R11317, EC 3.2.1.52). Catalysed by beta-hexosaminidase Fdl: fdl (102675172).
- UDP-N-acetyl-D-glucosamine + N-Acetyl-D-glucosaminyldiphosphodolichol <=> UDP + N,N'-Chitobiosyldiphosphodolichol (R05970, EC 2.4.1.141). Catalysed by beta-1,4-N-acetylglucosaminyltransferase: Alg13 (102676251); beta-1,4-N-acetylglucosaminyltransferase: Alg14 (102678019).
- GDP-D-mannose + N,N'-Chitobiosyldiphosphodolichol <=> GDP + G00003 (R05972, EC 2.4.1.142). Catalysed by beta-1,4-mannosyltransferase: 102670589.
- GDP-D-mannose + G00003 <=> GDP + G00004 (R05973, EC 2.4.1.132). Catalysed by alpha-1,3/alpha-1,6-mannosyltransferase: Alg2 (102672192).
- UDP-N-acetyl-D-glucosamine + G00015 <=> UDP + G00020 (R05987, EC 2.4.1.145). Catalysed by alpha-1,3-mannosylglycoprotein beta-1,4-N-acetylglucosaminyltransferase A/B: Mgat4a (102673600).
- G00005 + GDP-D-mannose <=> G10526 + GDP (R06127, EC 2.4.1.131). Catalysed by alpha-1,2-mannosyltransferase: Alg11 (102679582).
- G10526 + GDP-D-mannose <=> G00006 + GDP (R06128, EC 2.4.1.131). Catalysed by alpha-1,2-mannosyltransferase: Alg11.
- GDP-D-mannose + G00004 <=> GDP + G00005 (R06238, EC 2.4.1.257). Catalysed by alpha-1,3/alpha-1,6-mannosyltransferase: Alg2.
- Dolichyl phosphate D-mannose + G00006 <=> Dolichyl phosphate + G10595 (R06258, EC 2.4.1.258). Catalysed by alpha-1,3-mannosyltransferase: Alg3 (102678565).
- Dolichyl phosphate D-mannose + G10596 <=> Dolichyl phosphate + G10597 (R06260, EC 2.4.1.260). Catalysed by alpha-1,6-mannosyltransferase: Alg12 (102680260).
- Dolichyl phosphate D-mannose + G10597 <=> Dolichyl phosphate + G00007 (R06261, EC 2.4.1.261). Catalysed by alpha-1,2-mannosyltransferase: Alg9 (102678747).

[Interactions and regulation (reference wiring, genes placed by orthology)]
- alpha-Man-Ib is linked to 102673139 [MAN1A_C] (relation type not given).
- 102673139 [MAN1A_C] is linked to Mgat1 (relation type not given).
- Mgat1 is linked to alpha-Man-IIa (relation type not given).
- alpha-Man-IIa is linked to Mgat2 (relation type not given).
- FucTA is linked to Hexo1 (relation type not given).

[Other genes on the map]
- Hexo1 (102678328): chitooligosaccharidolytic beta-N-acetylglucosaminidase [K12373; EC 3.2.1.52]

[Modules complete in this genome]
- N-glycosylation by oligosaccharyltransferase (M00072)
